A KEGG organism pathway
Organism: Acinetobacter bouvetii (Prokaryotes > Bacteria > other Gammaproteobacteria > Acinetobacter)
Projected from a reference pathway through KEGG orthologs, so not all of it need apply to this organism.

Reaction sequence 1 (genes listed for only part of it)
1. Tetrahydrofolate <=> 5,10-Methylenetetrahydrofolate. 5,10-Methylenetetrahydrofolate + Glycine + H2O <=> Tetrahydrofolate + L-Serine (R00945, EC 2.1.2.1). Catalysed by glycine hydroxymethyltransferase: glyA (ACBO_10450).
2. 5,10-Methylenetetrahydrofolate <=> 5,10-Methenyltetrahydrofolate. 5,10-Methylenetetrahydrofolate + NADP+ <=> 5,10-Methenyltetrahydrofolate + NADPH (R01220, EC 1.5.1.5). Catalysed by methylenetetrahydrofolate dehydrogenase (NADP+) / methenyltetrahydrofolate cyclohydrolase: folD (ACBO_22760).
3. 5,10-Methenyltetrahydrofolate <=> 10-Formyltetrahydrofolate. 5,10-Methenyltetrahydrofolate + H2O <=> 10-Formyltetrahydrofolate + H+ (R01655, EC 3.5.4.9). Catalysed by methylenetetrahydrofolate dehydrogenase (NADP+) / methenyltetrahydrofolate cyclohydrolase: folD.
4. 10-Formyltetrahydrofolate <=> Tetrahydrofolate. Reaction R00943. No gene is listed for this step.

Further reactions
- 5-Methyltetrahydrofolate <=> Tetrahydrofolate. 5-Methyltetrahydrofolate + L-Homocysteine <=> Tetrahydrofolate + L-Methionine (R00946, EC 2.1.1.13). Catalysed by 5-methyltetrahydrofolate--homocysteine methyltransferase: metH (ACBO_23510).
- 5,10-Methylenetetrahydrofolate <=> Dihydrofolate. dUMP + 5,10-Methylenetetrahydrofolate <=> Dihydrofolate + dTMP (R02101, EC 2.1.1.45). Catalysed by thymidylate synthase: thyA (ACBO_26930).
- Dihydrofolate <=> Tetrahydrofolate. Tetrahydrofolate + NAD+ <=> Dihydrofolate + NADH + H+ (R00936, EC 1.5.1.3). Catalysed by dihydrofolate reductase: folA_2 (ACBO_26940).
- Dihydrofolate <=> Tetrahydrofolate. Tetrahydrofolate + NADP+ <=> Dihydrofolate + NADPH + H+ (R00939, EC 1.5.1.3). Catalysed by dihydrofolate reductase: folA_2.
- 5,10-Methylenetetrahydrofolate => 5-Methyltetrahydrofolate. 5-Methyltetrahydrofolate + NAD+ <=> 5,10-Methylenetetrahydrofolate + NADH + H+ (R07168, EC 1.5.1.54). Catalysed by methylenetetrahydrofolate reductase (NADH): met13 (ACBO_16230), metF (ACBO_21660).
- Folinic acid => 5,10-Methenyltetrahydrofolate. ATP + Folinic acid + H+ <=> ADP + Orthophosphate + 5,10-Methenyltetrahydrofolate (R02301, EC 6.3.3.2). Catalysed by 5-formyltetrahydrofolate cyclo-ligase: ACBO_22410.
- 5,10-Methenyltetrahydrofolate => Tetrahydrofolate. 5'-Phosphoribosylglycinamide + 5,10-Methenyltetrahydrofolate + H2O <=> 5'-Phosphoribosyl-N-formylglycinamide + Tetrahydrofolate (R04326, EC 2.1.2.2). Catalysed by phosphoribosylglycinamide formyltransferase 1: purN (ACBO_21210).
- 10-Formyltetrahydrofolate => Tetrahydrofolate. 10-Formyltetrahydrofolate + H2O <=> Formate + Tetrahydrofolate (R00944, EC 3.5.1.10). Catalysed by formyltetrahydrofolate deformylase: purU1 (ACBO_27010).
- 10-Formyltetrahydrofolate => Tetrahydrofolate. L-Methionyl-tRNA + 10-Formyltetrahydrofolate <=> Tetrahydrofolate + N-Formylmethionyl-tRNA (R03940, EC 2.1.2.9). Catalysed by methionyl-tRNA formyltransferase: fmt (ACBO_00250).
- 10-Formyltetrahydrofolate <=> Tetrahydrofolate. 10-Formyltetrahydrofolate + 5'-Phosphoribosylglycinamide <=> Tetrahydrofolate + 5'-Phosphoribosyl-N-formylglycinamide (R04325, EC 2.1.2.2). Catalysed by phosphoribosylglycinamide formyltransferase 1: purN.
- 10-Formyltetrahydrofolate <=> Tetrahydrofolate. 10-Formyltetrahydrofolate + 1-(5'-Phosphoribosyl)-5-amino-4-imidazolecarboxamide <=> Tetrahydrofolate + 1-(5'-Phosphoribosyl)-5-formamido-4-imidazolecarboxamide (R04560, EC 2.1.2.3). Catalysed by phosphoribosylaminoimidazolecarboxamide formyltransferase / IMP cyclohydrolase: purH (ACBO_13590).
- Folate => Tetrahydrofolate. Tetrahydrofolate + 2 NAD+ <=> Folate + 2 NADH + 2 H+ (R00937, EC 1.5.1.3). Catalysed by dihydrofolate reductase: folA_2.
- Folate => Tetrahydrofolate. Tetrahydrofolate + 2 NADP+ <=> Folate + 2 NADPH + 2 H+ (R00940, EC 1.5.1.3). Catalysed by dihydrofolate reductase: folA_2.
- Folate <=> Dihydrofolate. Dihydrofolate + NAD+ <=> Folate + NADH + H+ (R02235, EC 1.5.1.3). Catalysed by dihydrofolate reductase: folA_2.
- Folate <=> Dihydrofolate. Dihydrofolate + NADP+ <=> Folate + NADPH + H+ (R02236, EC 1.5.1.3). Catalysed by dihydrofolate reductase: folA_2.

The pathway described above: One carbon pool by folate - Acinetobacter bouvetii
KEGG pathway abou00670
Class: Metabolism > Metabolism of cofactors and vitamins

Modules complete in this genome
- Tetrahydrofolate biosynthesis, GTP => THF (M00126)
